Metabolic network rhea_FUSNN of Fusobacterium nucleatum subsp. nucleatum (strain ATCC 25586 / DSM 15643 / BCRC 10681 / CIP 101130 / JCM 8532 / KCTC 2640 / LMG 13131 / VPI 4355): one group of reactions.

- nicotinate-nucleotide--dimethylbenzimidazole phosphoribosyltransferase: nicotinate beta-D-ribonucleotide + 5,6-dimethylbenzimidazole <=> alpha-ribazole 5'-phosphate + H(+) + nicotinate [generic compartment 1]. Genes: FN0910
- starch synthase: [(1->4)-alpha-D-glucosyl](n) + ADP-alpha-D-glucose <=> [(1->4)-alpha-D-glucosyl](n+1) + ADP [generic compartment 1]. Genes: FN0853
- tRNA-guanosine(34) preQ1 transglycosylase: guanosine(34) in tRNA + 7-aminomethyl-7-carbaguanine <=> 7-aminomethyl-7-carbaguanosine(34) in tRNA + guanine [generic compartment 1]. Genes: FN1481
- S-adenosylmethionine:tRNA ribosyltransferase-isomerase: 7-aminomethyl-7-carbaguanosine(34) in tRNA + S-adenosyl-L-methionine <=> epoxyqueuosine(34) in tRNA + adenine + L-methionine [generic compartment 1]. Genes: FN1330
- orotate phosphoribosyltransferase: orotidine 5'-phosphate + diphosphate <=> 5-phospho-alpha-D-ribose 1-diphosphate + orotate [generic compartment 1]. Genes: FN0427
- adenine phosphoribosyltransferase: diphosphate + AMP <=> 5-phospho-alpha-D-ribose 1-diphosphate + adenine [generic compartment 1]. Genes: FN1483
- undecaprenyldiphospho-muramoylpentapeptide beta-N-acetylglucosaminyltransferase: UDP + di-trans,octa-cis-undecaprenyl diphospho-[N-acetyl-alpha-D-glucosaminyl-(1->4)]-N-acetyl-alpha-D-muramoyl-L-alanyl-D-glutamyl-meso-2,6-diaminopimeloyl-D-alanyl-D-alanine + H(+) <=> UDP-N-acetyl-alpha-D-glucosamine + di-trans,octa-cis-undecaprenyl diphospho-N-acetyl-alpha-D-muramoyl-L-alanyl-D-glutamyl-meso-2,6-diaminopimeloyl-D-alanyl-D-alanine [generic compartment 1]. Genes: FN1457
- uracil phosphoribosyltransferase: diphosphate + UMP <=> 5-phospho-alpha-D-ribose 1-diphosphate + uracil [generic compartment 1]. Genes: FN0418 or FN0483

Group: Transferases: glycosyltransferases (EC 2.4)
